AMP biosynthesis via salvage pathway in [Clostridium] methylpentosum DSM 5476

Class: Purine metabolism. Proteins placed by automatic annotation (unreviewed entries).

Sub-pathway: AMP from ADP
Step 1 of 1: adenylate kinase (EC 2.7.4.3). Genes: adk (CLOSTMETH_00167, C0E8M2)
  AMP + ATP = 2 ADP [RHEA:12973]
